# Protein modification > phosphorylation > TKL protein kinase superfamily > protein kinase (LRR-IV)

Organism: Hordeum vulgare
Source: MapMan bin assignment (PLAZA 5.0)

Genes assigned to this bin (3):
- Horvu_MOREX_3H01G299200
- Horvu_MOREX_7H01G073200
- Horvu_MOREX_7H01G429800

Identifier: 18.4.1.4
Parent bin: Protein modification > phosphorylation > TKL protein kinase superfamily
